Organism: Oropetium thomaeum
Source: MapMan bin assignment (PLAZA 5.0)

Genes assigned to this bin (1):
- Ot_Chr6_g12160

MapMan bin: Protein homeostasis > proteolysis > protease inhibitor activities > Kunitz protease inhibitor
Identifier: 19.4.6.2
Parent bin: Protein homeostasis > proteolysis > protease inhibitor activities
